Phytohormone action > gibberellin > modification and degradation > gibberellin-A12 hydration enzyme (GAS2)
Sorghum bicolor, MapMan bin assignment (PLAZA 5.0)

Identifier: 11.6.3.3
Parent bin: Phytohormone action > gibberellin > modification and degradation

Genes assigned to this bin (2):
- LOC8060047 (protein DMR6-LIKE OXYGENASE 2)
- LOC8061714 (protein DMR6-LIKE OXYGENASE 1)
